Organism: Clostridium sartagoforme AAU1. Proteins placed by automatic annotation (unreviewed entries).

Sub-pathway: L-ornithine and urea from L-arginine
Step 1 of 1: arginase (EC 3.5.3.1). Genes: A500_08686 (R9CAB4)
  L-arginine + H2O = urea + L-ornithine [RHEA:20569]

Pathway: urea cycle (nitrogen metabolism) in Clostridium sartagoforme AAU1.
